Organism: Mus musculus (translated from human by orthology)

Regulation collected from pathway and interaction resources:
1. Atm (Serine-protein kinase ATM) acts on [this gene product] [SPIKE; PMID 17525332]
2. Ar (Androgen receptor) regulates transcription of [this gene product] [HTRIdb; PMID 20610535]
3. E2f4 (Transcription factor E2F4) regulates transcription of [this gene product] [HTRIdb; PMID 17531812]

Target: Lrrc42
Identifier: Q8R2U7
Protein name: Leucine-rich repeat-containing protein 42